Organism: Arabidopsis thaliana
Source: MapMan bin assignment (PLAZA 5.0)

Genes assigned to this bin (1):
- AT3G13226 (regulatory protein RecX family protein)

MapMan bin: Cell cycle organisation > organellar DNA replication > genome stability maintenance > RecA-activity modulator (RecX)
Identifier: 13.5.8.3
Parent bin: Cell cycle organisation > organellar DNA replication > genome stability maintenance
